Arginine and proline metabolism in unclassified Gemmiger (metagenomic species pangenome msp_0418)
Subsystem of Gut microbiome atlas model msp_0418, a genome-scale metabolic model of unclassified Gemmiger (metagenomic species pangenome msp_0418). It holds 18 reactions.
The model file names no subsystems; reactions are grouped by the subsystem or pathway that their identifiers have in BiGG, VMH, KEGG or MetaCyc, so a group may be only a fragment of its pathway.

1. L-Arginine carboxy-lyase, EC 4.1.1.19
   L-Arginine + H+ => CO2 + Agmatine  (cytosol)

2. Agmatine amidinohydrolase, EC 3.5.3.11
   H2O + Agmatine => Urea + Putrescine  (cytosol)

3. Acetyl-CoA:alkane-alpha,omega-diamine N-acetyltransferase, EC 2.3.1.57
   Acetyl-CoA + Putrescine => CoA + H+ + N-Acetylputrescine  (cytosol)

4. putrescine:2-oxoglutarate aminotransferase, EC 2.6.1.29, 2.6.1.82
   2-Oxoglutarate + Putrescine <=> L-Glutamate + 4-Aminobutanal  (cytosol)

5. ATP:L-glutamate 5-phosphotransferase, EC 2.7.2.11
   ATP + L-Glutamate + H+ <=> ADP + L-Glutamyl 5-phosphate  (cytosol)

6. L-Glutamate-5-semialdehyde:NADP+ 5-oxidoreductase (phosphorylationg), EC 1.2.1.41
   NADP + Phosphate + L-Glutamate5-semialdehyde <=> NADPH + L-Glutamyl 5-phosphate  (cytosol)

7. Acetyl-CoA:L-glutamate N-acetyltransferase, EC 2.3.1.1
   Acetyl-CoA + L-Glutamate => CoA + H+ + N-Acetyl-L-glutamate  (cytosol)

8. N2-Acetyl-L-ornithine:L-glutamate N-acetyltransferase, EC 2.3.1.35
   L-Glutamate + N-Acetylornithine <=> Ornithine + N-Acetyl-L-glutamate  (cytosol)

9. L-Ornithine carboxy-lyase, EC 4.1.1.17
   Ornithine + H+ => CO2 + Putrescine  (cytosol)

10. Carbamoyl-phosphate:L-ornithine carbamoyltransferase, EC 2.1.3.3
   Ornithine + Carbamoylphosphate => Phosphate + 2 H+ + Citrulline  (cytosol)

11. ATP:N-acetyl-L-glutamate 5-phosphotransferase, EC 2.7.2.8
   ATP + H+ + N-Acetyl-L-glutamate <=> ADP + n-acetylglutamyl-phosphate  (cytosol)

12. N-Acetyl-L-glutamate-5-semialdehyde:NADP+ 5-oxidoreductase, EC 1.2.1.38
   NADP + Phosphate + 2-Acetamido-5-oxopentanoate <=> NADPH + n-acetylglutamyl-phosphate  (cytosol)

13. N2-Acetyl-L-ornithine:2-oxoglutarate aminotransferase, EC 2.6.1.11
   2-Oxoglutarate + N-Acetylornithine <=> L-Glutamate + 2-Acetamido-5-oxopentanoate  (cytosol)

14. L-Proline:NAD+ 5-oxidoreductase, EC 1.5.1.2
   NAD + L-Proline <=> NADH + H+ + 1-Pyrroline-5-carboxylate  (cytosol)

15. L-Proline:NADP+ 5-oxidoreductase, EC 1.5.1.2
   NADP + L-Proline <=> NADPH + H+ + 1-Pyrroline-5-carboxylate  (cytosol)

16. Creatinine amidohydrolase, EC 3.5.2.10
   H2O + Creatinine => Creatine  (cytosol)

17. trans-4-Hydroxy-L-proline:NAD+ 5-oxidoreductase, EC 1.5.1.2, 1.5.1.12
   NAD + trans-4-Hydroxy-L-proline <=> NADH + H+ + 3-Hydroxy-L-1-pyrroline-5-carboxylate  (cytosol)

18. trans-4-Hydroxy-L-proline:NADP+ 5-oxidoreductase, EC 1.5.1.2, 1.5.1.12
   NADP + trans-4-Hydroxy-L-proline <=> NADPH + H+ + 3-Hydroxy-L-1-pyrroline-5-carboxylate  (cytosol)